Organism: Glycine max
Source: MapMan bin assignment (MapMan store resource 533)

Genes assigned to this bin (2):
- LOC100790985 (protein PLASTID TRANSCRIPTIONALLY ACTIVE 14-like)
- LOC100786962 (protein PLASTID TRANSCRIPTIONALLY ACTIVE 14)

MapMan bin: RNA biosynthesis > organelle machinery > RNA polymerase activities > plastid-encoded RNA polymerase (PEP) complex > essential co-factor components > lysine N-methyltransferase component PAP7/TAC14
Identifier: 15.6.1.2.2.7
Parent bin: RNA biosynthesis > organelle machinery > RNA polymerase activities > plastid-encoded RNA polymerase (PEP) complex > essential co-factor components
